Organism: Brassica napus
Source: MapMan bin assignment (PLAZA 5.0)

Genes assigned to this bin (33):
A01p03380, A02p01280, A03p20530, A04p06140, A04p21440, A04p27560, A04p28420, A05p08680, A07p18820, A07p21630, A08p16310, A09p06000, A09p46450, A10p25810, A10p30100, C01p03690, C02p00930, C02p02660, C02p05490, C03p23290, C03p24130, C03p85030, C04p10780, C04p23240, C04p39130,
C04p57420, C04p65060, C04p65730, C06p21270, C08p28810, C09p06560, C09p64880, C09p70510

MapMan bin: Phytohormone action > cytokinin > biosynthesis > cytokinin phosphoribohydrolase
Identifier: 11.4.1.2
Parent bin: Phytohormone action > cytokinin > biosynthesis
